Others in Klebsiella oxytoca ERR2221335
Subsystem of AGORA2 Klebsiella oxytoca ERR2221335, a genome-scale metabolic model of Klebsiella oxytoca ERR2221335, version 2.01. It holds 7 reactions and 10 genes.
Reactions are grouped by the subsystem they have in other AGORA2 strains.

1. Choline-TMA lyase (CHOLTMAL), EC 4.3.99.4
   Choline => Acetaldehyde + trimethylamine  (cytoplasm)

2. 2,3-dihydroxybenzoate adenylate synthase (DHBS), EC 2.7.7.58
   2,3-Dihydroxybenzoate + ATP + proton => (2,3-Dihydroxybenzoyl)adenylate + Diphosphate  (cytoplasm)
   Genes: ERR2221335.contigs.RAST.CDS.407

3. NG,NG-Dimethyl-L-arginine dimethylamidohydrolase (DMLARGAH), EC 3.5.3.18
   NG,NG-Dimethyl-L-arginine + Water <=> L-citrulline + Dimethylamine  (cytoplasm)
   Genes: ERR2221335.contigs.RAST.CDS.2250

4. Malonate decarboxylase (MALDC), EC 4.1.1.89
   Malonate + proton => Acetate + Carbon dioxide  (cytoplasm)
   Genes: unknown gene and ERR2221335.contigs.RAST.CDS.5287 and unknown genes and ERR2221335.contigs.RAST.CDS.5285 and ERR2221335.contigs.RAST.CDS.5288 and ERR2221335.contigs.RAST.CDS.5289

5. NADPH protein-disulfide oxidoreductase (PRODTHLOX)
   Nicotinamide adenine dinucleotide phosphate + Protein dithiol <=> proton + Nicotinamide adenine dinucleotide phosphate - reduced + Protein disulfide  (cytoplasm)
   Genes: ERR2221335.contigs.RAST.CDS.2956

6. Tricarballylate oxidase (TCBO)
   Ubiquinone-8 + Tricarballylate => cis-Aconitate + Ubiquinol-8  (cytoplasm)
   Genes: ERR2221335.contigs.RAST.CDS.1661 and ERR2221335.contigs.RAST.CDS.1662

7. Peptide-methionine thioredoxin-disulfide S-oxidoreductase (TRDOXOX)
   Water + Peptide-L-methionine + Oxidized thioredoxin <=> Peptide-L-methionine (R)-S-oxide + Reduced thioredoxin  (cytoplasm)
   Genes: ERR2221335.contigs.RAST.CDS.1839